Amino acid metabolism > degradation > branched-chain amino acid > leucine > methylcrotonoyl-CoA carboxylase heterodimer > subunit beta
Pisum sativum, MapMan bin assignment (PLAZA 5.0)

Identifier: 4.2.7.5.1.2
Parent bin: Amino acid metabolism > degradation > branched-chain amino acid > leucine > methylcrotonoyl-CoA carboxylase heterodimer

Genes assigned to this bin (1):
- Psat7g125400
